# Phytohormone action > signalling peptides > NCRP (non-cysteine-rich-peptide) category > IDL-peptide activity > IDA/IDL-peptide receptor (HAESA)

Organism: Lolium perenne
Source: MapMan bin assignment (PLAZA 5.0)

Genes assigned to this bin (1):
- V3.Lp_chr5_0G11322

Identifier: 11.10.1.5.2
Parent bin: Phytohormone action > signalling peptides > NCRP (non-cysteine-rich-peptide) category > IDL-peptide activity
